Organism: Tropicimonas sediminicola. Proteins placed by automatic annotation (unreviewed entries).

Sub-pathway: glycine from L-serine
Step 1 of 1: glycine hydroxymethyltransferase (EC 2.1.2.1). Genes: glyA (SAMN05421757_11431, A0A239M866)
  (6R)-5,10-methylene-5,6,7,8-tetrahydrofolate + glycine + H2O = (6S)-5,6,7,8-tetrahydrofolate + L-serine [RHEA:15481]

Pathway: glycine biosynthesis (amino-acid biosynthesis) in Tropicimonas sediminicola.
